# Starch and sucrose metabolism - Harmonia axyridis (harlequin ladybird)
KEGG pathway haxr00500
Organism: Harmonia axyridis (harlequin ladybird) (Eukaryotes > Animals > Insects > Coleoptera)
Derived from the reference map by orthology, which does not show that the pathway is active here.
Only part of this genome's gene assignments is listed here.
Class: Metabolism > Carbohydrate metabolism

## Glycogen degradation, glycogen => glucose-6P (module M00855, complete in this genome)
Step 1: Starch => D-Glucose 1-phosphate. Starch + Orthophosphate <=> Amylose + D-Glucose 1-phosphate (R02111, EC 2.4.1.1). Catalysed by glycogen phosphorylase: 123684056; glycogen debranching enzyme: 123680063.
Step 2: D-Glucose 1-phosphate <=> D-Glucose 6-phosphate (R08639, EC 5.4.2.2). Catalysed by phosphoglucomutase: Pgm1 (123675775).

## Glycogen biosynthesis, glucose-1P => glycogen/starch (module M00854, partly present)
Step 1: D-Glucose 1-phosphate => UDP-glucose. UTP + D-Glucose 1-phosphate <=> Diphosphate + UDP-glucose (R00289, EC 2.7.7.9). Catalysed by UTP--glucose-1-phosphate uridylyltransferase: 123670831.
Step 2: UDP-glucose => Amylose. UDP-glucose + Amylose <=> UDP + Amylose (R00292, EC 2.4.1.11). Catalysed by glycogen synthase: GlyS (123674571).
Step 3: From the substrate of step 1: D-Glucose 1-phosphate => ADP-glucose. Reaction R00948.
Step 4: ADP-glucose => Amylose. Reaction R02421.
Step 5: Amylose <=> Starch (R02110, EC 2.4.1.18). Catalysed by 1,4-alpha-glucan branching enzyme: 123685779.

## Further reactions
* D-Glucose => D-Glucose 6-phosphate. ATP + D-Glucose <=> ADP + D-Glucose 6-phosphate (R00299, EC 2.7.1.1). Catalysed by hexokinase: 123673106, 123675913, 123676042.
* alpha,alpha-Trehalose => D-Glucose. alpha,alpha-Trehalose + H2O <=> 2 D-Glucose (R00010, EC 3.2.1.28). Catalysed by alpha,alpha-trehalase: 123682271, 123682329.
* D-Glucose 6-phosphate <=> D-Fructose 6-phosphate (R00771, EC 5.3.1.9). Catalysed by glucose-6-phosphate isomerase: 123670665.
* UDP-glucose + D-Glucose 6-phosphate => alpha,alpha'-Trehalose 6-phosphate. UDP-glucose + alpha-D-Glucose 6-phosphate <=> UDP + alpha,alpha'-Trehalose 6-phosphate (R02737, EC 2.4.1.15). Catalysed by trehalose 6-phosphate synthase/phosphatase: Tps1 (123684930).
* alpha,alpha'-Trehalose 6-phosphate => alpha,alpha-Trehalose. alpha,alpha'-Trehalose 6-phosphate + H2O <=> alpha,alpha-Trehalose + Orthophosphate (R02778, EC 3.1.3.12). Catalysed by trehalose 6-phosphate synthase/phosphatase: Tps1.
* D-Fructose => D-Fructose 6-phosphate. ATP + D-Fructose <=> ADP + D-Fructose 6-phosphate (R00760, EC 2.7.1.1). Catalysed by hexokinase: 123673106, 123675913, 123676042.

## Other genes on the map
* 123679712: phosphoglucomutase / phosphopentomutase [K15779; EC 5.4.2.2, 5.4.2.7]

## Modules complete in this genome
* Glycogen degradation, glycogen => glucose-6P (M00855)
